Lysine biosynthesis in Anseongella ginsenosidimutans Gsoil 524

Genome GCF_008033235.1 (Bacteroidota); 9 of 12 orthologous groups present.

- MetL1, Aspartate kinase (COG0527; EC 2.7.2.4): FRZ59_RS07890 (WP_132129379.1, 818 aa), FRZ59_RS13505 (WP_132128969.1, 434 aa)
- Asd, Aspartate-semialdehyde dehydrogenase (COG0136; EC 1.2.1.11): FRZ59_RS09175 (WP_132130323.1, 336 aa)
- DapA, 4-hydroxy-tetrahydrodipicolinate synthase (COG0329; EC 4.3.3.7): FRZ59_RS00420 (WP_132127822.1, 291 aa), FRZ59_RS00950 (WP_132127727.1, 311 aa), FRZ59_RS02095 (WP_132127521.1, 314 aa), FRZ59_RS07550 (WP_132129316.1, 342 aa), FRZ59_RS08675 (WP_132129978.1, 314 aa), FRZ59_RS08690 (WP_132129975.1, 309 aa)
- DapB, 4-hydroxy-tetrahydrodipicolinate reductase (COG0289; EC 1.17.1.8): FRZ59_RS17680 (WP_132129767.1, 240 aa)
- DapD, Tetrahydrodipicolinate N-succinyltransferase (COG2171; EC 2.3.1.117): FRZ59_RS08355 (WP_132129459.1, 272 aa)
- AbgB, N-acetyldiaminopimelate deacetylase (COG1473; EC 3.5.1.47): FRZ59_RS02555 (WP_132127436.1, 395 aa)
- DapF, Diaminopimelate epimerase (COG0253; EC 5.1.1.7): FRZ59_RS04520 (WP_132128120.1, 259 aa)
- LysA, Diaminopimelate decarboxylase (COG0019; EC 4.1.1.20): FRZ59_RS13500 (WP_132128968.1, 382 aa)
- LysX, LysW-2-aminoadipate ligase (COG0189; EC 6.3.2.43): FRZ59_RS14065 (WP_132128461.1, 284 aa), FRZ59_RS16115 (WP_132129845.1, 346 aa)
Not found in this genome: ARO8 (COG1167), Lys2b (COG3320), Saccharopine reductase (COG1748)
